Protein lipoylation via exogenous pathway in Desulfitobacterium hafniense DCB-2

Class: Protein modification. Proteins placed by automatic annotation (unreviewed entries).

Sub-pathway: protein N(6)-(lipoyl)lysine from lipoate
Step 1 of 2: lipoate--protein ligase (EC 6.3.1.20). Genes: Dhaf_2894 (B8FYJ4)
  L-lysyl-[lipoyl-carrier protein] + (R)-lipoate + ATP = N(6)-[(R)-lipoyl]-L-lysyl-[lipoyl-carrier protein] + AMP + diphosphate + H(+) [RHEA:49288]
